A KEGG organism pathway
Organism: Leptinotarsa decemlineata (Colorado potato beetle) (Eukaryotes > Animals > Insects > Coleoptera)
Genes are placed on KEGG's reference pathway by orthology. The organism may not use every step.

Interactions and regulation (reference wiring, genes placed by orthology)
Key: -> activation, -| inhibition, => induced expression, =| repressed expression, --- binding, -+- dissociation, ..> indirect effect, -/- lost interaction, ... state change.
PAN2/111510162 [PAN2] --- PAN3
111507167 [PABPC]/111509424 [PABPC]/111517394 [PABPC] --- 111504173 [TOB]/111508193 [TOB]
111507167 [PABPC]/111509424 [PABPC]/111517394 [PABPC] -> PAN3 (binding/association)
111507167 [PABPC]/111509424 [PABPC]/111517394 [PABPC] -> Pop2

Genes
Csl4 (111513267): exosome complex component CSL4 [K07573]
Rrp4 (111504820): exosome complex component RRP4 [K03679]
Rrp40 (111507700): exosome complex component RRP40 [K03681]
111517237: exosome complex component RRP43-like [K12586]
111502557: exosome complex component MTR3-like [K12587]
Rrp42 (111511922): exosome complex component RRP42 [K12589]
Ski6 (111502559): exosome complex component RRP41 [K11600]
Rrp46 (111518091): exosome complex component RRP46 [K12590]
Rrp45 (111503977): exosome complex component rrp45-like [K03678]
Dis3 (111511983): exosome complex exonuclease RRP44 [K12585; EC 3.1.13.-]
Rrp6 (111503922): exosome component 10 [K12591; EC 3.1.13.-]
Mpp6 (111508292): M-phase phosphoprotein 6 [K12593]
111518117: non-canonical poly(A) RNA polymerase PAPD5-like isoform X1 [K03514; EC 2.7.7.19]
Mtr4 (111508411): superkiller viralicidic activity 2-like 2 isoform X1 [K12598; EC 5.6.2.6]
tst (111508493): helicase SKI2W [K12599; EC 5.6.2.6]
111514948: tetratricopeptide repeat protein 37 [K12600]
111507557: WD repeat-containing protein 61-like [K12602]
twin (111502153): CCR4-NOT transcription complex subunit 6-like isoform X1 [K12603; EC 3.1.13.4]
Not1 (111515063): CCR4-NOT transcription complex subunit 1 isoform X1 [K12604]
Rga (111506351): CCR4-NOT transcription complex subunit 2 isoform X1 [K12605]
Not3 (111515595): CCR4-NOT transcription complex subunit 3 [K12580]
Cnot4 (111508652): CCR4-NOT transcription complex subunit 4 isoform X1 [K10643; EC 2.3.2.27]
Pop2 (111502287): CCR4-NOT transcription complex subunit 7 [K12581]
Rcd-1 (111506242): CCR4-NOT transcription complex subunit 9 [K12606]
Not10 (111513878): CCR4-NOT transcription complex subunit 10 [K12607]
Rhau (111511258): LOW QUALITY PROTEIN: ATP-dependent RNA helicase DHX36-like [K14442; EC 5.6.2.6]
111510263: pre-piRNA 3'-exonuclease trimmer-like [K01148; EC 3.1.13.4]
111515945: poly(A)-specific ribonuclease PARN-like [K01148; EC 3.1.13.4]
111516663: poly(A)-specific ribonuclease PARN-like [K01148; EC 3.1.13.4]
111504173: protein BTG3-like [K14443]
111508193: protein Tob1-like isoform X1 [K14443]
111507167: polyadenylate-binding protein 4-like [K13126]
111509424: polyadenylate-binding protein 1-like [K13126]
111517394: polyadenylate-binding protein 4-like [K13126]
PAN2 (111509226): PAN2-PAN3 deadenylation complex catalytic subunit PAN2 [K12571; EC 3.1.13.4]
111510162: PAN2-PAN3 deadenylation complex catalytic subunit PAN2-like [K12571; EC 3.1.13.4]
PAN3 (111505695): PAN2-PAN3 deadenylation complex subunit PAN3 [K12572]
DCP1 (111516775): uncharacterized protein LOC111516775 [K12611; EC 3.-.-.-]
DCP2 (111506433): m7GpppN-mRNA hydrolase [K12613; EC 3.6.1.62]
me31B (111507236): putative ATP-dependent RNA helicase me31b [K12614; EC 5.6.2.7]
Edc3 (111506298): enhancer of mRNA-decapping protein 3 [K12615]
Ge-1 (111503257): enhancer of mRNA-decapping protein 4 [K12616]
111512794: protein PAT1 homolog 1 [K12617]
pcm (111513927): LOW QUALITY PROTEIN: 5'-3' exoribonuclease 1 [K12618; EC 3.1.13.-]
Rat1 (111504510): 5'-3' exoribonuclease 2 homolog [K12619; EC 3.1.13.-]
LSm1 (111503265): U6 snRNA-associated Sm-like protein LSm1 [K12620]
111509383: U6 snRNA-associated Sm-like protein LSm2 [K12621]
LSm3 (111517007): U6 snRNA-associated Sm-like protein LSm3 [K12622]
111517098: U6 snRNA-associated Sm-like protein LSm3 [K12622]
111509987: U6 snRNA-associated Sm-like protein LSm4 [K12623]
111503365: U6 snRNA-associated Sm-like protein LSm5 [K12624]
111510292: U6 snRNA-associated Sm-like protein LSm6 [K12625]
111513271: uncharacterized protein LOC111513271 [K12625]
LSm7 (111506521): U6 snRNA-associated Sm-like protein LSm7 [K12626]
111515827: U6 snRNA-associated Sm-like protein LSm8 [K12627]
111505794: enolase-like [K01689; EC 4.2.1.11]
111511105: enolase [K01689; EC 4.2.1.11]
PNPase (111511941): polyribonucleotide nucleotidyltransferase 1, mitochondrial [K00962; EC 2.7.7.8]
Pfk (111507587): ATP-dependent 6-phosphofructokinase [K00850; EC 2.7.1.11]
Hsc70-5 (111507497): heat shock 70 kDa protein cognate 5 [K04043]
111516293: 60 kDa heat shock protein, mitochondrial-like [K04077; EC 5.6.1.7]

Name of this pathway: RNA degradation - Leptinotarsa decemlineata (Colorado potato beetle)
KEGG pathway ldc03018
Class: Genetic Information Processing > Folding, sorting and degradation
